2-deoxy-D-ribose 1-phosphate degradation in Sphaerochaeta halotolerans

Class: Carbohydrate degradation. Proteins placed by automatic annotation (unreviewed entries).

Sub-pathway: D-glyceraldehyde 3-phosphate and acetaldehyde from 2-deoxy-alpha-D-ribose 1-phosphate
Step 2 of 2: deoxyribose-phosphate aldolase (EC 4.1.2.4). Genes: deoC (DYP60_00200, A0A372MJX7)
  2-deoxy-D-ribose 5-phosphate = D-glyceraldehyde 3-phosphate + acetaldehyde [RHEA:12821]
